Trehalose biosynthesis in Candidatus Methylospira mobilis

Class: Glycan biosynthesis. Proteins placed by automatic annotation (unreviewed entries).

Other members. Genes: treZ (F6R98_13555, A0A5Q0BSF5)
